# Phytohormone action > signalling peptides

Organism: Zea mays
Source: MapMan bin assignment (PLAZA 5.0)

Phytohormone action > signalling peptides > NCRP (non-cysteine-rich-peptide) category (99):
- LOC100193795 (uncharacterized LOC100193795)
- LOC100216662 (uncharacterized LOC100216662)
- LOC100272954 (uncharacterized LOC100272954)
- LOC100274733 (uncharacterized LOC100274733)
- LOC100274909 (uncharacteized LOC100274909)
- LOC100275352 (uncharacterized LOC100275352)
- LOC100275670 (uncharacterized LOC100275670)
- LOC100275872 (uncharacterized LOC100275872)
- LOC100275904 (ROTUNDIFOLIA like 12)
- LOC100277190 (uncharacterized LOC100277190)
- LOC100277232 (uncharacterized LOC100277232)
- LOC100277301 (uncharacterized LOC100277301)
- LOC100277693 (uncharacterized LOC100277693)
- LOC100277806 (uncharacterized LOC100277806)
- LOC100278083 (uncharacterized LOC100278083)
- LOC100278255 (uncharacterized LOC100278255)
- LOC100278406 (uncharacterized LOC100278406)
- LOC100278900 (uncharacterized LOC100278900)
- LOC100278977 (uncharacterized LOC100278977)
- LOC100279517 (LRR receptor-like serine/threonine-protein kinase GSO1)
- LOC100280380 (uncharacterized LOC100280380)
- LOC100280602 (phytosulfokines 5)
- LOC100280749 (phytosulfokines 1)
- LOC100281314 (uncharacterized LOC100281314)
- LOC100282380 (phytosulfokines 2)
- LOC100284542 (phytosulfokines 2)
- LOC100285103 (TPD1)
- LOC100286268 (TPD1)
- LOC100286355 (TPD1)
- LOC103626129 (uncharacterized LOC103626129)
- LOC103626378 (uncharacterized LOC103626378)
- LOC103626523 (phytosulfokine receptor 1)
- LOC103629600 (uncharacterized LOC103629600)
- LOC103629617 (EG45-like domain containing protein)
- LOC103629718 (uncharacterized LOC103629718)
- LOC103630101 (LRR receptor-like serine/threonine-protein kinase GSO1)
- LOC103630103 (LRR receptor-like serine/threonine-protein kinase)
- LOC103632076 (uncharacterized LOC103632076)
- LOC103632917 (LRR receptor-like serine/threonine-protein kinase)
- LOC103633022 (uncharacterized LOC103633022)
- LOC103634865 (LRR receptor-like serine/threonine-protein kinase)
- LOC103634952 (uncharacterized LOC103634952)
- LOC103635022 (receptor-like protein kinase HSL1)
- LOC103638925 (TPD1 protein homolog 1B)
- LOC103639401 (phytosulfokines 2-like)
- LOC103640923 (receptor protein-tyrosine kinase CEPR1)
- LOC103641486 (LRR receptor-like serine/threonine-protein kinase RCH1)
- LOC103641800 (uncharacterized LOC103641800)
- LOC103642115 (uncharacterized LOC103642115)
- LOC103643336 (receptor-like protein kinase HSL1)
- LOC103647524 (LRR receptor-like serine/threonine-protein kinase)
- LOC103648075 (phytosulfokines)
- LOC103648355 (uncharacterized LOC103648355)
- LOC103650299 (receptor protein-tyrosine kinase CEPR1)
- LOC103650852 (leucine-rich repeat receptor protein kinase MSP1)
- LOC103650929 (receptor protein-tyrosine kinase CEPR2)
- LOC103652818 (receptor-like protein kinase HSL1)
- LOC103654128 (uncharacterized LOC103654128)
- LOC103654469 (LRR receptor-like serine/threonine-protein kinase)
- LOC109940321 (uncharacterized LOC109940321)
- LOC109945319 (CLAVATA3/ESR (CLE)-related protein 10)
- LOC109945323 (uncharacterized LOC109945323)
- LOC111589273 (uncharacterized LOC111589273)
- LOC115072888 (uncharacterized LOC115072888)
- LOC606469 (phytosulfokine peptide precursor 1)
- RLP12_0
- Zm00001eb011360
- Zm00001eb017840
- Zm00001eb020880
- Zm00001eb053590
- Zm00001eb079890
- Zm00001eb119950
- Zm00001eb122380
- Zm00001eb130070
- Zm00001eb134290
- Zm00001eb136340
- Zm00001eb152870
- Zm00001eb199420
- Zm00001eb212680
- Zm00001eb234940
- Zm00001eb246200
- Zm00001eb247800
- Zm00001eb292810
- Zm00001eb292820
- Zm00001eb293270
- Zm00001eb294730
- Zm00001eb298390
- Zm00001eb309940
- Zm00001eb315810
- Zm00001eb320380
- Zm00001eb321900
- Zm00001eb340850
- Zm00001eb355880
- Zm00001eb367930
- Zm00001eb370780
- Zm00001eb383370
- Zm00001eb383380
- Zm00001eb386160
- Zm00001eb392630

Phytohormone action > signalling peptides > CRP (cysteine-rich-peptide) category (73):
- LOC100283072 (rapid alkalinization factor 1)
- LOC103639259 (egg cell-secreted protein 1.3)
- Zm00001eb255380
- LOC100274007 (Receptor-like protein kinase FERONIA)
- LOC103644029 (probable receptor-like protein kinase At5g61350)
- LOC100276306 (uncharacterized LOC100276306)
- Zm00001eb274920
- LOC103635026 (Stigma-specific STIG1-like protein 4)
- LOC103629406 (probable receptor-like protein kinase At2g21480)
- LOC100193598 (uncharacterized LOC100193598)
- LOC100282736 (GAST1 protein)
- LOC100284232 (uncharacterized LOC100284232)
- LOC100384386 (uncharacterized LOC100384386)
- LOC103653195 (uncharacterized LOC103653195)
- LOC103645875 (Protein EPIDERMAL PATTERNING FACTOR 2)
- LOC100286242 (uncharacterized LOC100286242)
- LOC100384512 (uncharacterized LOC100384512)
- RALF_3
- Zm00001eb032920
- LOC103641715 (uncharacterized LOC103641715)
- RALF_2
- LOC101027108 (RALFL33)
- LOC100216643 (EPIDERMAL PATTERNING FACTOR-like protein 6)
- LOC100857024 (uncharacterized LOC100857024)
- LOC100384323 (uncharacterized LOC100384323)
- LOC103650856 (EPIDERMAL PATTERNING FACTOR-like protein 9)
- LOC103639579 (EPIDERMAL PATTERNING FACTOR-like protein 4)
- LOC100282585 (uncharacterized LOC100282585)
- Zm00001eb127570
- LOC100276967 (uncharacterized LOC100276967)
- LOC100275730 (uncharacterized LOC100275730)
- LOC103645888 (receptor-like protein kinase FERONIA)
- LOC100193715 (Putative receptor-like protein kinase family protein)
- LOC103634700 (receptor-like protein kinase ANXUR1)
- LOC103645929 (probable receptor-like protein kinase At1g30570)
- LOC100286082 (RALF)
- LOC103637975 (gibberellin-regulated protein 12)
- LOC100284310 (RALFL33)
- LOC100501987 (gibberellin-regulated protein 2)
- LOC103626488 (gibberellin-regulated protein 12-like)
- Zm00001eb194040
- Zm00001eb123610
- LOC100276849 (Rapid alkalinization factor 1)
- LOC100284520 (uncharacterized LOC100284520)
- LOC100283017 (uncharacterized LOC100283017)
- LOC103652578 (protein TOO MANY MOUTHS)
- LOC100304400 (uncharacterized LOC100304400)
- LOC100501067 (EPIDERMAL PATTERNING FACTOR-like protein 3)
- LOC100279811 (putative leucine-rich repeat receptor-like protein kinase family protein)
- LOC100284720 (uncharacterized LOC100284720)
- Zm00001eb438860
- Zm00001eb200540
- LOC100278334 (EPIDERMAL PATTERNING FACTOR-like protein 6)
- LOC100280954 (uncharacterized LOC100280954)
- LOC103632920 (GPI-anchored protein LORELEI-like)
- LOC100283268 (rapid ALkalinization Factor family protein)
- LOC100276036 (uncharacterized LOC100276036)
- LOC100278092 (uncharacterized LOC100278092)
- LOC103638155 (probable receptor-like protein kinase At2g21480)
- Zm00001eb165690
- LOC109944910 (stigma-specific STIG1-like protein 4)
- LOC100284473 (uncharacterized LOC100284473)
- Zm00001eb348690
- LOC118473399 (EPIDERMAL PATTERNING FACTOR-like protein 4)
- LOC103634839 (uncharacterized LOC103634839)
- Zm00001eb139260
- LOC103634478 (receptor-like protein kinase HERK 1)
- LOC100217283 (GPI-anchored protein)
- LOC100383773 (uncharacterized LOC100383773)
- LOC100280769 (RALF)
- LOC103639167 (receptor-like protein kinase FERONIA)
- LOC100383535 (uncharacterized LOC100383535)
- Zm00001eb392070

Identifier: 11.10
Parent bin: Phytohormone action
Child terms with annotated genes: Phytohormone action > signalling peptides > NCRP (non-cysteine-rich-peptide) category (99); Phytohormone action > signalling peptides > CRP (cysteine-rich-peptide) category (73)
